# One carbon pool by folate - Achromobacter sp. B7
KEGG pathway achb00670
Organism: Achromobacter sp. B7 (Prokaryotes > Bacteria > Betaproteobacteria > Achromobacter)
The steps and any description are KEGG's general ones. This genome's genes are matched to them by orthology.
Class: Metabolism > Metabolism of cofactors and vitamins

Betaine biosynthesis, choline => betaine (module M00555, complete in this genome):
(1) Choline => Betaine aldehyde. Choline + Acceptor <=> Betaine aldehyde + Reduced acceptor (R01025, EC 1.1.99.1). Catalysed by choline dehydrogenase: betA (DVB37_23950).
(2) Betaine aldehyde => Betaine. Betaine aldehyde + NAD+ + H2O <=> Betaine + NADH + 2 H+ (R02565, EC 1.2.1.8). Catalysed by betaine-aldehyde dehydrogenase: DVB37_23955, DVB37_24695. Alternatively: Betaine aldehyde + NADP+ + H2O <=> Betaine + NADPH + 2 H+ (R02566, EC 1.2.1.8). Catalysed by betaine-aldehyde dehydrogenase: DVB37_23955, DVB37_24695.

C1-unit interconversion, prokaryotes (module M00140, partly present):
(1) Tetrahydrofolate <=> 5,10-Methylenetetrahydrofolate. 5,10-Methylenetetrahydrofolate + Glycine + H2O <=> Tetrahydrofolate + L-Serine (R00945, EC 2.1.2.1). Catalysed by glycine hydroxymethyltransferase: DVB37_02840, DVB37_04620.
(2) 5,10-Methylenetetrahydrofolate <=> 5,10-Methenyltetrahydrofolate. 5,10-Methylenetetrahydrofolate + NADP+ <=> 5,10-Methenyltetrahydrofolate + NADPH (R01220, EC 1.5.1.5). Catalysed by methylenetetrahydrofolate dehydrogenase (NADP+) / methenyltetrahydrofolate cyclohydrolase: folD (DVB37_10280).
(3) 5,10-Methenyltetrahydrofolate <=> 10-Formyltetrahydrofolate. 5,10-Methenyltetrahydrofolate + H2O <=> 10-Formyltetrahydrofolate + H+ (R01655, EC 3.5.4.9). Catalysed by methylenetetrahydrofolate dehydrogenase (NADP+) / methenyltetrahydrofolate cyclohydrolase: folD.
(4) 10-Formyltetrahydrofolate <=> Tetrahydrofolate. Reaction R00943. No gene is listed for this step.

Methionine degradation (module M00035, partly present):
(1) L-Methionine => S-Adenosyl-L-methionine. Orthophosphate + Diphosphate + S-Adenosyl-L-methionine <=> ATP + L-Methionine + H2O (R00177, EC 2.5.1.6). Catalysed by S-adenosylmethionine synthetase: DVB37_27010.
(2) S-Adenosyl-L-methionine => S-Adenosyl-L-homocysteine. S-Adenosyl-L-methionine + DNA cytosine <=> S-Adenosyl-L-homocysteine + 5-Methylcytosine in DNA (R04858, EC 2.1.1.37). Catalysed by DNA (cytosine-5)-methyltransferase 1: DVB37_16430, DVB37_25005.
(3) S-Adenosyl-L-homocysteine => L-Homocysteine. S-Adenosyl-L-homocysteine + H2O <=> Adenosine + L-Homocysteine (R00192, EC 3.13.2.1). Catalysed by adenosylhomocysteinase: DVB37_26865.
(4) L-Serine + L-Homocysteine => L-Cystathionine. Reaction R01290. No gene is listed for this step.

Further reactions:
  5-Methyltetrahydrofolate <=> Tetrahydrofolate. 5-Methyltetrahydrofolate + L-Homocysteine <=> Tetrahydrofolate + L-Methionine (R00946, EC 2.1.1.13). Catalysed by 5-methyltetrahydrofolate--homocysteine methyltransferase: DVB37_02180.
  Tetrahydrofolate <=> 5,10-Methylenetetrahydrofolate. [Protein]-S8-aminomethyldihydrolipoyllysine + Tetrahydrofolate <=> Dihydrolipoylprotein + 5,10-Methylenetetrahydrofolate + Ammonia (R04125, EC 2.1.2.10). Catalysed by glycine cleavage system T protein (aminomethyltransferase): gcvT (DVB37_24220).
  5,10-Methylenetetrahydrofolate <=> Dihydrofolate. dUMP + 5,10-Methylenetetrahydrofolate <=> Dihydrofolate + dTMP (R02101, EC 2.1.1.45). Catalysed by thymidylate synthase: DVB37_24140.
  Dihydrofolate <=> Tetrahydrofolate. Tetrahydrofolate + NAD+ <=> Dihydrofolate + NADH + H+ (R00936, EC 1.5.1.3). Catalysed by dihydrofolate reductase: DVB37_24150.
  Dihydrofolate <=> Tetrahydrofolate. Tetrahydrofolate + NADP+ <=> Dihydrofolate + NADPH + H+ (R00939, EC 1.5.1.3). Catalysed by dihydrofolate reductase: DVB37_24150.
  5,10-Methylenetetrahydrofolate => 5-Methyltetrahydrofolate. 5-Methyltetrahydrofolate + NAD+ <=> 5,10-Methylenetetrahydrofolate + NADH + H+ (R07168, EC 1.5.1.54). Catalysed by methylenetetrahydrofolate reductase (NADH): metF (DVB37_26855).
  5,10-Methenyltetrahydrofolate => Folinic acid. Folinic acid <=> 5,10-Methenyltetrahydrofolate + H2O (R02300, EC 2.1.2.10). Catalysed by glycine cleavage system T protein (aminomethyltransferase): gcvT.
  Folinic acid => 5,10-Methenyltetrahydrofolate. ATP + Folinic acid + H+ <=> ADP + Orthophosphate + 5,10-Methenyltetrahydrofolate (R02301, EC 6.3.3.2). Catalysed by 5-formyltetrahydrofolate cyclo-ligase: DVB37_26825.
  5,10-Methenyltetrahydrofolate => Tetrahydrofolate. 5'-Phosphoribosylglycinamide + 5,10-Methenyltetrahydrofolate + H2O <=> 5'-Phosphoribosyl-N-formylglycinamide + Tetrahydrofolate (R04326, EC 2.1.2.2). Catalysed by phosphoribosylglycinamide formyltransferase 1: DVB37_16510.
  10-Formyltetrahydrofolate => Tetrahydrofolate. 10-Formyltetrahydrofolate + H2O <=> Formate + Tetrahydrofolate (R00944, EC 3.5.1.10). Catalysed by formyltetrahydrofolate deformylase: purU (DVB37_04125).
  10-Formyltetrahydrofolate <=> Tetrahydrofolate. 10-Formyltetrahydrofolate + 5'-Phosphoribosylglycinamide <=> Tetrahydrofolate + 5'-Phosphoribosyl-N-formylglycinamide (R04325, EC 2.1.2.2). Catalysed by phosphoribosylglycinamide formyltransferase 1: DVB37_16510.
  10-Formyltetrahydrofolate <=> Tetrahydrofolate. 10-Formyltetrahydrofolate + 1-(5'-Phosphoribosyl)-5-amino-4-imidazolecarboxamide <=> Tetrahydrofolate + 1-(5'-Phosphoribosyl)-5-formamido-4-imidazolecarboxamide (R04560, EC 2.1.2.3). Catalysed by phosphoribosylaminoimidazolecarboxamide formyltransferase / IMP cyclohydrolase: purH (DVB37_04435).
  Folate => Tetrahydrofolate. Tetrahydrofolate + 2 NAD+ <=> Folate + 2 NADH + 2 H+ (R00937, EC 1.5.1.3). Catalysed by dihydrofolate reductase: DVB37_24150.
  Folate => Tetrahydrofolate. Tetrahydrofolate + 2 NADP+ <=> Folate + 2 NADPH + 2 H+ (R00940, EC 1.5.1.3). Catalysed by dihydrofolate reductase: DVB37_24150.
  Folate <=> Dihydrofolate. Dihydrofolate + NAD+ <=> Folate + NADH + H+ (R02235, EC 1.5.1.3). Catalysed by dihydrofolate reductase: DVB37_24150.
  Folate <=> Dihydrofolate. Dihydrofolate + NADP+ <=> Folate + NADPH + H+ (R02236, EC 1.5.1.3). Catalysed by dihydrofolate reductase: DVB37_24150.

Other genes on the map:
  gcvP (DVB37_24210): glycine dehydrogenase (aminomethyl-transferring) [K00281; EC 1.4.4.2]
  lpdA (DVB37_06490): dihydrolipoyl dehydrogenase [K00382; EC 1.8.1.4]
  lpdA (DVB37_09960): dihydrolipoyl dehydrogenase [K00382; EC 1.8.1.4]
  lpdA (DVB37_10305): dihydrolipoyl dehydrogenase [K00382; EC 1.8.1.4]
  DVB37_12585: dihydrolipoyl dehydrogenase [K00382; EC 1.8.1.4]
  lpdA (DVB37_25545): dihydrolipoyl dehydrogenase [K00382; EC 1.8.1.4]
  gcvH (DVB37_24215): glycine cleavage system protein GcvH [K02437]

Modules complete in this genome:
  Betaine biosynthesis, choline => betaine (M00555)
  Glycine cleavage system (M00621)
